DNA replication in Rugamonas fusca

Class: Genetic information processing. Proteins placed by automatic annotation (unreviewed entries).

Member: ribonucleoside-diphosphate reductase (EC 1.17.4.1). Genes: H3H36_14660 (A0A7W2EIM7), H3H36_14665 (A0A7W2EIV6)
  a 2'-deoxyribonucleoside 5'-diphosphate + [thioredoxin]-disulfide + H2O = a ribonucleoside 5'-diphosphate + [thioredoxin]-dithiol [RHEA:23252]
